698956.3 (emmamglass/bacterialvaginosis_interactions): Fructose and mannose metabolism
Organism: Gardnerella lacydonensis
7 reactions and 7 genes.
The model file names no subsystems; reactions are grouped by the subsystem or pathway that their identifiers have in BiGG, VMH, KEGG or MetaCyc, so a group may be only a fragment of its pathway.
Identifiers like ful:C4N20_04100 are KEGG genes, often of other species, which seem to stand in for this genome's matching genes.

- D-Mannose1-phosphate + GTP → GDP-mannose + PPi in the cytosol. Mannose-1-Phosphate Guanylyltransferase (EC 2.7.7.13), encoded by ful:C4N20_04100.
- L-Fuconate → 2-Dehydro-3-deoxy-L-fuconate + H2O in the cytosol. L-Fuconate hydro-lyase (EC 4.2.1.68), encoded by gvg:HMPREF0421_20695.
- D-Fructose + ATP ⇌ 6-O-phosphonato-beta-D-fructofuranose + ADP + H+ in the cytosol. ATP:D-fructose 6-phosphotransferase (EC 2.7.1.1, 2.7.1.4), encoded by gvh:HMPREF9231_0350.
- L-Fucose + NAD ⇌ L-Fucono-1,5-lactone + NADH + H+ in the cytosol. L-fucose:NAD+ 1-oxidoreductase (EC 1.1.1.122), encoded by gvg:HMPREF0421_20694.
- L-Fuculose1-phosphate ⇌ L-Lactaldehyde + Glycerone-phosphate in the cytosol. L-Fuculose-1-Phosphate Lactaldehyde-Lyase (EC 4.1.2.17), encoded by rpne:NCTC8284_00979.
- D-fructose-1-phosphate ⇌ D-Glyceraldehyde + Glycerone-phosphate in the cytosol. D-Fructose 1-phosphate D-glyceraldehyde-3-phosphate-lyase (EC 4.1.2.13), encoded by gvg:HMPREF0421_20056.
- D-Mannose1-phosphate ⇌ D-mannose-6-phosphate in the cytosol. D-Mannose 6-phosphate 1,6-phosphomutase (EC 5.4.2.8), encoded by hea:HL652_03140.